# Vesicle trafficking > post-Golgi trafficking > vesicle tethering > RAB-GTPase activation > RAB-GTPase-activating protein (RAB-GAP)

Organism: Eucalyptus grandis
Source: MapMan bin assignment (PLAZA 5.0)

Genes assigned to this bin (17):
LOC104435948, LOC104419475, LOC104448342, LOC104450216, LOC104428195, LOC104435934, LOC104414320, LOC104421829, LOC104434918, LOC104444101, LOC104456226, LOC104436818, LOC104450906, LOC104456020, LOC104436695, LOC104437467, LOC104425528

Identifier: 22.3.4.2.1
Parent bin: Vesicle trafficking > post-Golgi trafficking > vesicle tethering > RAB-GTPase activation
